Murein Recycling in Roseovarius indicus B108
Subsystem of EMBL GEMs Roseovarius indicus B108, a genome-scale metabolic model of Roseovarius indicus B108. It holds 23 reactions and 18 genes.
The model file names no subsystems; reactions are grouped by the subsystem or pathway that their identifiers have in BiGG, VMH, KEGG or MetaCyc, so a group may be only a fragment of its pathway.

1. Murein D,D-endopeptidase (murein3px4p) (periplasm)
   H2O + Two disacharide linked murein units, tripeptide crosslinked tetrapeptide (A2pm->D-ala) (middle of chain) => Two linked disacharide tetrapeptide and tripeptide murein units (uncrosslinked, middle of chain)  (periplasm)
   Genes: mepA or dacB

2. Murein lytic transglycosylase (murein4p3p) (periplasm)
   Two linked disacharide tetrapeptide and tripeptide murein units (uncrosslinked, middle of chain) => N-Acetyl-D-glucosamine(anhydrous)N-Acetylmuramyl-tripeptide + N-Acetyl-D-glucosamine(anhydrous)N-Acetylmuramyl-tetrapeptide  (periplasm)
   Genes: mltA or RIdsm_RS24275 or WP_057813134.1 or RIdsm_RS19770 or RIdsm_RS27970

3. N-Acetyl-D-glucosamine(anhydrous)N-Acetylmuramyl-tripeptide amidase (periplasm)
   N-Acetyl-D-glucosamine(anhydrous)N-Acetylmuramyl-tripeptide + H2O => L-alanine-D-glutamate-meso-2,6-diaminoheptanedioate + N-Acetyl-D-glucosamine(anhydrous)N-Acetylmuramic acid  (periplasm)
   Genes: RIdsm_RS15775

4. GlcNAc-anhMurNAc tripeptide transport in via proton symport (periplasm)
   N-Acetyl-D-glucosamine(anhydrous)N-Acetylmuramyl-tripeptide [periplasm] + H+ [periplasm] => N-Acetyl-D-glucosamine(anhydrous)N-Acetylmuramyl-tripeptide [cytosol] + H+ [cytosol]

5. N-Acetyl-D-glucosamine(anhydrous)N-Acetylmuramyl-tripeptide amidase
   N-Acetyl-D-glucosamine(anhydrous)N-Acetylmuramyl-tripeptide + H2O => L-alanine-D-glutamate-meso-2,6-diaminoheptanedioate + N-Acetyl-D-glucosamine(anhydrous)N-Acetylmuramic acid  (cytosol)
   Genes: RIdsm_RS08450

6. L-alanyl-gamma-D-glutamyl-meso-diaminopimelate hydrolase
   L-alanine-D-glutamate-meso-2,6-diaminoheptanedioate + H2O => Meso-2,6-Diaminoheptanedioate + L-alanine-D-glutamate  (cytosol)

7. L-alanyl-gamma-glutamate epimerase, EC 5.1.1.20
   L-alanine-D-glutamate <=> L-alanine-L-glutamate  (cytosol)
   Genes: dgcA

8. L-alanyl-gamma-L-glutamate peptidase, EC 3.4.13.18
   L-alanine-L-glutamate + H2O => L-Alanine + L-Glutamate  (cytosol)

9. UDP-N-acetylmuramate:L-alanyl-gamma-D-glutamyl-meso-diaminopimelate ligase
   L-alanine-D-glutamate-meso-2,6-diaminoheptanedioate + ATP + UDP-N-acetylmuramate => ADP + H+ + Phosphate + UDP-N-acetylmuramoyl-L-alanyl-D-gamma-glutamyl-meso-2,6-diaminopimelate  (cytosol)

10. N-Acetyl-D-glucosamine(anhydrous)N-Acetylmuramyl beta -1,4-N-acetylglucosaminidase
   N-Acetyl-D-glucosamine(anhydrous)N-Acetylmuramic acid + H2O => N-Acetyl-D-glucosamine + 1,6-anhydrous-N-Acetylmuramate  (cytosol)
   Genes: nagZ

11. N-acetylglucosamine kinase, EC 2.7.1.59
   N-Acetyl-D-glucosamine + ATP => N-Acetyl-D-glucosamine 6-phosphate + ADP + H+  (cytosol)

12. 1,6-anhydrous-N-Acetylmuramate kinase
   1,6-anhydrous-N-Acetylmuramate + ATP + H2O => N-acetylmuramate 6-phosphate + ADP + H+  (cytosol)
   Genes: RIdsm_RS12850

13. N-Acetyl-D-glucosamine(anhydrous)N-Acetylmuramyl-tripeptide beta -1,4-N-acetylglucosaminidase
   N-Acetyl-D-glucosamine(anhydrous)N-Acetylmuramyl-tripeptide + H2O => N-Acetyl-D-glucosamine + 1,6-anhydrous-N-Acetylmuramyl-tripeptide  (cytosol)
   Genes: nagZ

14. Anhydrous-N-Acetylmuramyl-tripeptide amidase
   1,6-anhydrous-N-Acetylmuramyl-tripeptide + H2O => L-alanine-D-glutamate-meso-2,6-diaminoheptanedioate + 1,6-anhydrous-N-Acetylmuramate  (cytosol)
   Genes: RIdsm_RS08450

15. N-Acetyl-D-glucosamine(anhydrous)N-Acetylmuramyl-tetrapeptide amidase (periplasm)
   N-Acetyl-D-glucosamine(anhydrous)N-Acetylmuramyl-tetrapeptide + H2O => L-alanine-D-glutamate-meso-2,6-diaminoheptanedioate-D-alanine + N-Acetyl-D-glucosamine(anhydrous)N-Acetylmuramic acid  (periplasm)
   Genes: RIdsm_RS15775

16. Murein D,D-endopeptidase (murein5px4p) (periplasm)
   H2O + Two disacharide linked murein units, pentapeptide crosslinked tetrapeptide (A2pm->D-ala) (middle of chain) => Two linked disacharide pentapeptide and tetrapeptide murein units (uncrosslinked, middle of chain)  (periplasm)
   Genes: mepA or dacB

17. Murein D,D-endopeptidase (murein4px4px4p) (periplasm)
   H2O + Three disacharide linked murein units (tetrapeptide crosslinked tetrapeptide (A2pm->D-ala) & tetrapeptide corsslinked tetrapeptide (A2pm->D-ala)) (middle of chain) => Three disacharide linked murein units (tetrapeptide crosslinked tetrapeptide (A2pm->D-ala), one uncrosslinked tetrapaptide) (middle of chain)  (periplasm)
   Genes: mepA or dacB

18. Murein lytic transglycosylase (murein4px4p4p) (periplasm)
   Three disacharide linked murein units (tetrapeptide crosslinked tetrapeptide (A2pm->D-ala), one uncrosslinked tetrapaptide) (middle of chain) => N-Acetyl-D-glucosamine(anhydrous)N-Acetylmuramyl-tetrapeptide + Two disacharide linked murein units, tetrapeptide corsslinked tetrapeptide (A2pm->D-ala) (middle of chain)  (periplasm)
   Genes: mltA or RIdsm_RS24275 or WP_057813134.1 or RIdsm_RS19770 or RIdsm_RS27970

19. Murein D,D-endopeptidase (murein4px4p) (periplasm)
   H2O + Two disacharide linked murein units, tetrapeptide corsslinked tetrapeptide (A2pm->D-ala) (middle of chain) => Two linked disacharide tetrapeptide murein units (uncrosslinked, middle of chain)  (periplasm)
   Genes: mepA or dacB

20. Murein lytic transglycosylase (murein4p4p) (periplasm)
   Two linked disacharide tetrapeptide murein units (uncrosslinked, middle of chain) => 2 N-Acetyl-D-glucosamine(anhydrous)N-Acetylmuramyl-tetrapeptide  (periplasm)
   Genes: mltA or RIdsm_RS24275 or WP_057813134.1 or RIdsm_RS19770 or RIdsm_RS27970

21. Murein L,D-endopeptidase (murein3px3p) (periplasm)
   H2O + Two disacharide linked murein units, tripeptide crosslinked tripeptide (A2pm->A2pm) (middle of chain) => Two linked disacharide tripeptide murein units (uncrosslinked, middle of chain)  (periplasm)
   Genes: RIdsm_RS15785 or RIdsm_RS01835 or RIdsm_RS00120 or RIdsm_RS00115 or RIdsm_RS28770 or RIdsm_RS15430

22. Murein lytic transglycosylase (murein3p3p) (periplasm)
   Two linked disacharide tripeptide murein units (uncrosslinked, middle of chain) => 2 N-Acetyl-D-glucosamine(anhydrous)N-Acetylmuramyl-tripeptide  (periplasm)
   Genes: mltA or RIdsm_RS24275 or WP_057813134.1 or RIdsm_RS19770 or RIdsm_RS27970

23. Murein L,D-endopeptidase (murein5px3p) (periplasm)
   H2O + Two disacharide linked murein units, pentapeptide corsslinked tripeptide (A2pm->A2pm) (middle of chain) => Two linked disacharide pentapeptide and tripeptide murein units (uncrosslinked, middle of chain)  (periplasm)
   Genes: RIdsm_RS15785 or RIdsm_RS01835 or RIdsm_RS00120 or RIdsm_RS00115 or RIdsm_RS28770 or RIdsm_RS15430